Pathway: Staphylococcus aureus infection - Odobenus rosmarus divergens (Pacific walrus)
KEGG pathway oro05150
Organism: Odobenus rosmarus divergens (Pacific walrus) (Eukaryotes > Animals > Mammals > Carnivora)
Projected from a reference pathway through KEGG orthologs, so not all of it need apply to this organism.
Class: Human Diseases > Infectious disease: bacterial

Staphylococcus aureus can cause multiple forms of infections ranging from superficial skin infections to food poisoning and life-threatening infections. The organism has several ways to divert the effectiveness of the immune system: secreting immune modulating proteins that inhibit complement activation and neutrophil chemotaxis or lysis, modulating the sensitivity to cationic antimicrobial peptides (such as defensin) by increasing the positive net charge of its cytoplasmic membrane, and expression of superantigens that prevent development of a normal immune response or cause an emetic response when ingested.

[Interactions and regulation (reference wiring, genes placed by orthology)]
* 101373866 [CFH] inhibits the complex of C3 + CFB.
* MBL2 binds MASP1/MASP2.
* MASP1/MASP2 activates 101380173 [C4].
* The complex of 101380173 [C4] + C2 activates C3.
* C3 activates C5 and C3AR1.
* C5 activates C5AR1.
* CFD binds the complex of C3 + CFB.
* PLG inhibits 101370467 [IGH] and C3.
* 101370467 [IGH] activates the complex of C1S + C1R + C1QA/C1QB/C1QC and FCGR2B/101381082 [FCGR1A]/101363133 [FCGR3].
* The complex of C1S + C1R + C1QA/C1QB/C1QC activates 101380173 [C4].
* CFI inhibits C3.
* FMLP is linked to FPR2 (relation type not given).
* ICAM1 binds the complex of ITGB2 + ITGAL/ITGAM.
* SELP binds SELPLG.
* Lipoteichoic acid is linked to PTAFR (relation type not given).
* PTAFR indirectly activates IL10.

[Genes]
* KRT20 (101376977): keratin, type I cytoskeletal 20 [K07604]
* 101386619: keratin, type I cuticular Ha3-I [K07604]
* 101386909: keratin, type I cuticular Ha3-II isoform X1 [K07604]
* 101362260: keratin, type I cuticular Ha1 [K07604]
* 101362565: keratin, type I cuticular Ha8 [K07604]
* KRT32 (101362867): keratin, type I cuticular Ha2 [K07604]
* KRT35 (101363159): keratin, type I cuticular Ha5 [K07604]
* KRT13 (101363453): keratin, type I cytoskeletal 13 [K07604]
* KRT19 (101363743): keratin, type I cytoskeletal 19 [K07604]
* KRT15 (101364037): keratin, type I cytoskeletal 15 [K07604]
* KRT14 (101364339): keratin, type I cytoskeletal 14 [K07604]
* KRT17 (101364631): keratin, type I cytoskeletal 17 [K07604]
* KRT18 (101374229): keratin, type I cytoskeletal 18 isoform X1 [K07604]
* KRT24 (101378992): LOW QUALITY PROTEIN: keratin, type I cytoskeletal 24 [K07604]
* KRT39 (101385251): keratin, type I cytoskeletal 39 [K07604]
* KRT10 (101377557): keratin, type I cytoskeletal 10 [K07604]
* KRT40 (101376395): keratin, type I cytoskeletal 40 [K07604]
* KRT23 (101376686): keratin, type I cytoskeletal 23 [K07604]
* KRT12 (101377264): keratin, type I cytoskeletal 12 isoform X1 [K07604]
* KRT28 (101377834): keratin, type I cytoskeletal 28 [K07604]
* KRT27 (101378125): keratin, type I cytoskeletal 27 [K07604]
* KRT26 (101378414): keratin, type I cytoskeletal 26 [K07604]
* KRT25 (101378699): keratin, type I cytoskeletal 25 [K07604]
* 101364721: keratin, type I cuticular Ha1-like [K07604]
* 101365026: keratin, type I cuticular Ha8 [K07604]
* KRT36 (101365333): keratin, type I cuticular Ha6 [K07604]
* KRT9 (101365636): keratin, type I cytoskeletal 9 [K07604]
* KRT16 (101365946): keratin, type I cytoskeletal 16 [K07604]
* 101366235: keratin, type I cytoskeletal 42 [K07604]
* FGG (101384856): fibrinogen gamma chain isoform X1 [K03905]
* C3 (101385252): complement C3 [K03990]
* CFB (101378817): complement factor B [K01335; EC 3.4.21.47]
* CFD (101380360): complement factor D [K01334; EC 3.4.21.46]
* 101373866: complement factor H-like [K04004]
* MBL2 (101382045): LOW QUALITY PROTEIN: mannose-binding protein C [K03991]
* MASP1 (101378116): mannan-binding lectin serine protease 1 isoform X2 [K03992; EC 3.4.21.-]
* MASP2 (101362776): LOW QUALITY PROTEIN: mannan-binding lectin serine protease 2 [K03993; EC 3.4.21.104]
* 101370467: immunoglobulin heavy chain [K06856]
* C1QA (101373207): complement C1q subcomponent subunit A [K03986]
* C1QB (101372635): complement C1q subcomponent subunit B [K03987]
* C1QC (101372926): complement C1q subcomponent subunit C [K03988]
* C1R (101377329): complement C1r subcomponent isoform X1 [K01330; EC 3.4.21.41]
* C1S (101377797): complement C1s subcomponent [K01331; EC 3.4.21.42]
* C2 (101377842): complement C2 isoform X1 [K01332; EC 3.4.21.43]
* 101380173: complement C4-B isoform X1 [K03989]
* C5 (101364833): complement C5 [K03994]
* C3AR1 (101373171): C3a anaphylatoxin chemotactic receptor [K04009]
* C5AR1 (101367254): C5a anaphylatoxin chemotactic receptor 1 [K04010]
* 101381082: high affinity immunoglobulin gamma Fc receptor I [K06498]
* FCGR2B (101363428): low affinity immunoglobulin gamma Fc region receptor II-b isoform X3 [K12560]
* 101363133: low affinity immunoglobulin gamma Fc region receptor III-like isoform X2 [K06463]
* FPR2 (101362203): LOW QUALITY PROTEIN: N-formyl peptide receptor 2 [K04173]
* PLG (101380010): plasminogen isoform X2 [K01315; EC 3.4.21.7]
* CFI (101376260): complement factor I [K01333; EC 3.4.21.45]
* SELPLG (101363607): P-selectin glycoprotein ligand 1 [K06544]
* SELP (101363733): P-selectin [K06496]
* ICAM1 (101375646): intercellular adhesion molecule 1 [K06490]
* ITGAL (101370679): integrin alpha-L [K05718]
* ITGAM (101374774): integrin alpha-M [K06461]
* ITGB2 (101383612): integrin beta-2 [K06464]
* DEFB1 (101367768): beta-defensin 1 [K23125]
* DEFB4B (101368637): beta-defensin 4B [K23126]
* CAMP (101370308): cathelicidin antimicrobial peptide [K13916]
* DSG1 (101385740): desmoglein-1 [K07596]
* 101372409: LOW QUALITY PROTEIN: HLA class II histocompatibility antigen, DP alpha 1 chain [K06752]
* 101368848: LOW QUALITY PROTEIN: HLA class II histocompatibility antigen, DP beta 1 chain [K06752]
* 101367969: HLA class II histocompatibility antigen, DO alpha chain [K06752]
* 101370206: SLA class II histocompatibility antigen, DQ haplotype D alpha chain-like [K06752]
* 101370503: HLA class II histocompatibility antigen, DQ beta 1 chain-like isoform X1 [K06752]
* 101370728: DLA class II histocompatibility antigen, DR-1 beta chain-like [K06752]
* 101371503: HLA class II histocompatibility antigen, DM beta chain [K06752]
* 101371809: HLA class II histocompatibility antigen, DO beta chain [K06752]
* 101372107: HLA class II histocompatibility antigen, DM alpha chain [K06752]
* 101379071: HLA class II histocompatibility antigen, DR alpha chain [K06752]
* 101379947: H-2 class II histocompatibility antigen, E-S beta chain-like [K06752]
* 101380246: DLA class II histocompatibility antigen, DR-1 beta chain-like [K06752]
* 101380534: HLA class II histocompatibility antigen, DR alpha chain-like [K06752]
* PTAFR (101362393): platelet-activating factor receptor [K04279]
* IL10 (101379900): interleukin-10 [K05443]

[Compounds on the reference map, across all species]
FMLP; Lipoteichoic acid

[Related pathways]
* Complement and coagulation cascades; T cell receptor signaling pathway; B cell receptor signaling pathway
